# Protein biosynthesis > ribosome biogenesis > large ribosomal subunit (LSU) > LSU proteome > component uL15

Organism: Lotus japonicus
Source: MapMan bin assignment (MapMan store resource 543)

Genes assigned to this bin (3):
- lotjagi2g1v0324700
- lotjagi4g1v0158100
- lotjagi4g1v0229500

Identifier: 17.1.2.1.16
Parent bin: Protein biosynthesis > ribosome biogenesis > large ribosomal subunit (LSU) > LSU proteome
